Coenzyme metabolism > prenylquinone biosynthesis > solanesyl diphosphate synthase activities > trans-long-chain prenyl diphosphate synthase (PPPS)
Arabidopsis thaliana, MapMan bin assignment (PLAZA 5.0)

Identifier: 7.8.2.2
Parent bin: Coenzyme metabolism > prenylquinone biosynthesis > solanesyl diphosphate synthase activities

Genes assigned to this bin (1):
- GPS1 (geranyl diphosphate synthase 1)
